EMBL GEMs Gramella forsetii KT0803: Threonine and Lysine Metabolism
Organism: Gramella forsetii KT0803
12 reactions and 13 genes.
The model file names no subsystems; reactions are grouped by the subsystem or pathway that their identifiers have in BiGG, VMH, KEGG or MetaCyc, so a group may be only a fragment of its pathway.

- L-Aspartate + ATP <-> 4-Phospho-L-aspartate + ADP in the cytosol. Aspartate kinase (EC 2.7.2.4), encoded by WP_011709435.1 or WP_011709842.1.
- L-Aspartate 4-semialdehyde + NADP+ + Phosphate <-> 4-Phospho-L-aspartate + H+ + NADPH in the cytosol. Aspartate-semialdehyde dehydrogenase (EC 1.2.1.11), encoded by WP_011711193.1.
- L-Allo-threonine + NADP+ <-> L-2-Amino-3-oxobutanoate + H+ + NADPH in the cytosol. L-allo-threonine dehydrogenase (EC 1.1.1.381), encoded by WP_011709411.1 or WP_011711249.1.
- L-Homoserine + NADP+ <-> L-Aspartate 4-semialdehyde + H+ + NADPH in the cytosol. Homoserine dehydrogenase (NADPH) (EC 1.1.1.3), encoded by WP_011709842.1.
- L-Aspartate 4-semialdehyde + Pyruvate -> 2,3-Dihydrodipicolinate + H+ + 2 H2O in the cytosol. Dihydrodipicolinate synthase, encoded by WP_011708562.1.
- 2,3-Dihydrodipicolinate + H+ + NADPH -> NADP+ + 2,3,4,5-Tetrahydrodipicolinate in the cytosol. Dihydrodipicolinate reductase (NADPH) (EC 1.3.1.26), encoded by WP_011708716.1.
- H2O + Succinyl-CoA + 2,3,4,5-Tetrahydrodipicolinate -> CoA + N-Succinyl-2-L-amino-6-oxoheptanedioate in the cytosol. Tetrahydrodipicolinate succinylase (EC 2.3.1.117), encoded by WP_011710143.1.
- 2-Oxoglutarate + N-Succinyl-LL-2,6-diaminoheptanedioate <-> L-Glutamate + N-Succinyl-2-L-amino-6-oxoheptanedioate in the cytosol. Succinyldiaminopimelate transaminase (EC 2.6.1.17), encoded by WP_011708265.1.
- H2O + N-Succinyl-LL-2,6-diaminoheptanedioate -> LL-2,6-Diaminoheptanedioate + Succinate in the cytosol. Succinyl-diaminopimelate desuccinylase (EC 3.5.1.18), encoded by WP_011709968.1.
- LL-2,6-Diaminoheptanedioate <-> Meso-2,6-Diaminoheptanedioate in the cytosol. Diaminopimelate epimerase (EC 5.1.1.7), encoded by WP_011708539.1.
- Meso-2,6-Diaminoheptanedioate + H+ -> CO2 + L-Lysine in the cytosol. Diaminopimelate decarboxylase (EC 4.1.1.20), encoded by WP_011708663.1.
- H2O + O-Phospho-L-homoserine -> Phosphate + L-Threonine in the cytosol. Threonine synthase (EC 4.2.3.1), encoded by WP_011709840.1.